Protoheme biosynthesis in Streptomyces turgidiscabies Car8

Class: Porphyrin-containing compound metabolism. Proteins placed by automatic annotation (unreviewed entries).

Member: coproporphyrinogen III oxidase (coproporphyrin-forming) (EC 1.3.3.15). Genes: hemG (STRTUCAR8_08340, L7F0W5)
  coproporphyrinogen III + 3 O2 = coproporphyrin III + 3 H2O2 [RHEA:43436]
Member: coproporphyrin ferrochelatase (EC 4.99.1.9). Genes: hemH (STRTUCAR8_08105, L7EZM0)
  Fe-coproporphyrin III + 2 H(+) = coproporphyrin III + Fe(2+) [RHEA:49572]
